7,8-dihydroneopterin triphosphate biosynthesis in Oceanobacillus piezotolerans

Class: Cofactor biosynthesis. Proteins placed by automatic annotation (unreviewed entries).

Sub-pathway: 7,8-dihydroneopterin triphosphate from GTP
Step 1 of 1: GTP cyclohydrolase I (EC 3.5.4.16). Genes: folE (D8M04_08460, A0A498DAY1)
  GTP + H2O = 7,8-dihydroneopterin 3'-triphosphate + formate + H(+) [RHEA:17473]
